DNA damage response > mismatch repair (MMR) > MLH1-PMS1 heterodimer > component MLH1
Petunia axillaris, MapMan bin assignment (PLAZA 5.0)

Identifier: 14.7.2.1
Parent bin: DNA damage response > mismatch repair (MMR) > MLH1-PMS1 heterodimer

Genes assigned to this bin (1):
- Peaxi162Scf00076g10023
